D-tagatose 6-phosphate degradation in Photorhabdus thracensis

Class: Carbohydrate metabolism. Proteins placed by automatic annotation (unreviewed entries).

Other members. Genes: VY86_03605 (A0A0F7LIU2), kbaY (VY86_03635, A0A0F7LIU6)
